LOC106318787 targets (part 2 of 2)
Brassica oleracea, PlantRegMap

Genes with the motif in their promoter, continued:
LOC106326108, LOC106331782, LOC106307742, LOC106304910, LOC106294497, LOC106303311, LOC106312340, LOC106324561, LOC106324045, LOC106311767, LOC106296952, LOC106298079, TRNAV-AAC, LOC106335093, LOC106297063, LOC106342820, LOC106342161, LOC106298914, LOC106323026, LOC106301521, LOC106301728, LOC106337335, LOC106331712, LOC106292648, LOC106303886,
LOC106320833, LOC106299137, LOC106302881, LOC106315136, LOC106309993, LOC106343926, LOC106340796, LOC106294644, LOC106330913, LOC106344545, LOC106313338, LOC106312833, LOC106303354, LOC106335029, LOC106334430, LOC106303660, LOC106315128, LOC106303621, LOC106294750, LOC106300511, LOC106292995, LOC106328814, LOC106309394, LOC106334501, LOC106322605,
LOC106312036, LOC106337612, LOC106318760, LOC106332270, LOC106307999, LOC106314357, LOC106334550, LOC106337840, LOC106343126, LOC106338526, LOC106335606, LOC106297260, LOC106300288, LOC106309501, LOC106324719, LOC106299897, LOC106310232, LOC106335549, LOC106337265, TRNAW-CCA, LOC106338809, LOC106333864, LOC106333142, LOC106313721, LOC106330693,
LOC106302046, LOC106340005, LOC106329072, LOC106306155, LOC106316821, LOC106323048, LOC106321403, LOC106331721, LOC106320571, LOC106300897, LOC106328070, LOC106340507, LOC106292568, LOC106297718, LOC106312995, LOC106309947, LOC106304831, LOC106316004, LOC106334403, LOC106327127, LOC106324722, LOC106314697, LOC106312272, LOC106304601, LOC106304984,
LOC106298217, LOC106294089, LOC106313708, LOC106292741, LOC106321414, LOC106294476, LOC106344723, LOC106315774, LOC106306109, LOC106296453, LOC106318742, LOC106320690, LOC106340330, LOC106326541, LOC106298160, LOC106344105, LOC106312218, LOC106300327, LOC106312812, LOC106326997, LOC106344446, LOC106300927, LOC106310973, LOC106313211, LOC106339967,
LOC106334814, LOC106336268, LOC106325898, LOC106337437, LOC106293946, LOC106299199, LOC106316589, LOC106300419, LOC106333447, LOC106316622, LOC106323905, LOC106320015, LOC106333393, LOC106317326, LOC106298939, LOC106310842, LOC106301994, LOC106317872, LOC106327976, LOC106303012, LOC106334784, LOC106328322, LOC106305521, LOC106320758, LOC106313405,
LOC106318828, LOC106342779, LOC106319818, LOC106319985, LOC106344696, LOC106329153, LOC106336334, LOC106335388, LOC106344226, LOC106307276, LOC106329651, LOC106323959, LOC106295444, LOC106310969, LOC106303831, LOC106303086, LOC106336494, LOC106330917, LOC106339405, LOC106324147, LOC106299769, LOC106323594, LOC106296623, LOC106292627, LOC106313939,
LOC106301325, LOC106316459, LOC106312546, LOC106300612, LOC106320462, LOC106324337, LOC106341931, LOC106309214, LOC106331318, LOC106343425, LOC106294606, LOC106294687, LOC106329434, LOC106316866, LOC106317601, LOC106339337, LOC106327243, LOC106297140, LOC106319101, LOC106296568, LOC106342846, LOC106342514, LOC106319076, LOC106316739, LOC106313998,
LOC106338636, LOC106334466, LOC106331563, LOC106323542, LOC106306833, LOC106336886, LOC106300150, LOC106325980, LOC106304121, LOC106329299, LOC106335094, LOC106294334, LOC106307200, LOC106313383, LOC106319791, LOC106305231, LOC106307153, LOC106343069, LOC106304003, LOC106302624, TRNAE-CUC, LOC106314118, LOC106331311, LOC106342734, LOC106338307,
LOC106318503, LOC106314119, LOC106302310, LOC106305904, LOC106331799, LOC106292389, LOC106338892, LOC106315584, LOC106326076, LOC106313005, LOC106312701, LOC106310565, LOC106320601, LOC106309449, LOC106326451, LOC106299982, LOC106335700, LOC106320291, LOC106336145, LOC106333636, LOC106342935, LOC106320649, LOC106300862, LOC106310246, LOC106294466,
LOC106294939, LOC106329964, LOC106339715, LOC106335715, LOC106310935, LOC106303602, LOC106333241, LOC106330824, LOC106335092, LOC106293655, LOC106334300, LOC106339478, LOC106297498, LOC106336262, LOC106334631, LOC106323458, LOC106340679, LOC106318174, LOC106313835, LOC106296370, LOC106327272, LOC106304094, LOC106336418, LOC106307219, LOC106318311,
LOC106338940, LOC106318214, LOC106319149, LOC106301714, LOC106341705, LOC106323175, LOC106333396, LOC106313284, LOC106294220, LOC106298245, LOC106298871, LOC106318364, LOC106292886, LOC106328164, LOC106339266, LOC106306349, LOC106319771, LOC106310130, LOC106327943, LOC106294480, LOC106305440, LOC106326266, LOC106299488, LOC106336806, LOC106326219,
LOC106319453, LOC106341657, LOC106344203, LOC106298485, LOC106298271, LOC106301069, LOC106334170, LOC106326178, TRNAE-UUC, LOC106340828, LOC106319361, LOC106326586, LOC106324782, LOC106325687, LOC106295730, LOC106320620, LOC106341550, LOC106303642, LOC106325908, LOC106317898, LOC106339370, LOC106328571, LOC106324990, LOC106336170, LOC106314351,
LOC106315605, LOC106308277, LOC106335510, LOC106296923, LOC106332243, LOC106306631, LOC106323692, LOC106318637, LOC106336402, LOC106312661, LOC106326031, LOC106301281, LOC106304312, LOC106335352, LOC106298486, LOC106321023, LOC106328026, LOC106329976, LOC106304860, LOC106315048, LOC106340236, LOC106340549, LOC106298892, LOC106329981, LOC106301849,
LOC106306864, LOC106312641, LOC106327779, LOC106340355, LOC106333222, LOC106310832, TRNAH-GUG, LOC106342602, LOC106340476, LOC106338230, LOC106304640, LOC106307036, TRNAR-ACG, LOC106310535, LOC106342655, LOC106327879, LOC106308322, LOC106343973, LOC106322572, LOC106315050, LOC106315176, LOC106328755, LOC106293387, LOC106301131, LOC106320840,
LOC106301941, LOC106333632, LOC106340377, LOC106306990, LOC106301540, LOC106312796, LOC106330285, LOC106332069, LOC106318068, LOC106310109, LOC106332719, LOC106340772, LOC106304875, LOC106310603, LOC106321091, LOC106324074, LOC106344397, LOC106335823, LOC106295035, LOC106341267, LOC106300905, LOC106308110, LOC106302612, LOC106299355, LOC106315924,
LOC106310423, LOC106322602, LOC106303503, LOC106335501, LOC106324497, LOC106313179, LOC106339504, LOC106325722, LOC106316724, LOC106334939, LOC106292581, LOC106335849, LOC106304943, LOC106332561, LOC106332342, LOC106323009, LOC106342614, LOC106342193, LOC106304976, LOC106313710, LOC106343507, LOC106300011, LOC106328728, LOC106317361, LOC106342920,
LOC106323883, LOC106327664, LOC106323366, LOC106326753, LOC106344731, LOC106320803, LOC106324294, LOC106336364, LOC106326317, LOC106308808, LOC106344134, LOC106309260, LOC106336256, rpl2, LOC106335806, LOC106292545, TRNAT-AGU, LOC106295804, LOC106313883, LOC106328939, LOC106298676, LOC106315626, LOC106301116, LOC106328452, LOC106310048,
LOC106341235, LOC106331706, LOC106319422, LOC106300787, LOC106307071, LOC106305167, LOC106320471, LOC106294693, LOC106311136, LOC106333186, LOC106328016, LOC106322043, LOC106297986, LOC106324310, LOC106323565, LOC106340477, LOC106337686, LOC106327940, TRNAL-UAG, LOC106293762, LOC106337585, LOC106338445, LOC106302474, LOC106313279, LOC106318699,
LOC106332456, LOC106295415, LOC106293171, LOC106335350, LOC106299102, LOC106296201, LOC106298600, LOC106336755, LOC106311679, LOC106332662, LOC106337404, LOC106334101, LOC106307161, LOC106303096, LOC106342483, LOC106325929, LOC106340876, LOC106309119, TRNAS-GCU, LOC106308388, LOC106294762, LOC106332759, LOC106311710, LOC106303944, LOC106335578,
LOC106325020, LOC106333523, LOC106306034, LOC106296435, LOC106319155, LOC106304856, LOC106328387, LOC106324858, LOC106326604, LOC106329000, LOC106296412, LOC106300459, LOC106324345, LOC106299605, LOC106294931, LOC106315980, LOC106307289, LOC106342258, LOC106335748, LOC106320619, LOC106297024, LOC106292636, LOC106304045, LOC106303017, LOC106309692,
LOC106342235, LOC106318207, LOC106306728, LOC106313518, LOC106314016, LOC106306223, LOC106343784, LOC106311088, LOC106317828, LOC106307747, LOC106306741, LOC106305796, LOC106325590, LOC106324256, LOC106296388, LOC106327912, LOC106340580, LOC106310011, LOC106300248, LOC106292209, LOC106334688, LOC106322824, LOC106317116, LOC106343899, LOC106308448,
LOC106341745, LOC106321566, LOC106333794, LOC106298283, LOC106317267, LOC106310661, LOC106329803, LOC106336414, LOC106292624, LOC106309322, LOC106305033, LOC106300965, LOC106303860, LOC106345138, LOC106296018, LOC106312490, LOC106305708, LOC106295960, LOC106300368, LOC106318248, LOC106327438, LOC106297829, LOC106338736, LOC106311356, LOC106328003,
LOC106298327, LOC106336074, LOC106293308, LOC106309863, LOC106321958, LOC106324316, LOC106306510, LOC106332057, LOC106310844, LOC106313888, LOC106339414, LOC106305907, LOC106320357, LOC106311430, LOC106319703, LOC106306582, LOC106298862, LOC106315247, LOC106328655, LOC106306165, LOC106315419, LOC106312199, LOC106335616, LOC106329546, LOC106302067,
LOC106318086, LOC106325376, LOC106317359, LOC106324804, LOC106331160, LOC106331608, LOC106296128, LOC106298764, LOC106338129, LOC106325247, LOC106297294, LOC106301671, LOC106342603, LOC106339489, LOC106308445, LOC106331039, LOC106312021, LOC106322704, LOC106316247, LOC106341748, LOC106296088, LOC106306591, LOC106312424, LOC106341553, LOC106296383,
LOC106304516, LOC106323583, LOC106326137, LOC106323682, LOC106313390, LOC106324634, LOC106295310, LOC106318081, LOC106315384, LOC106306416, LOC106334426, LOC106324775, LOC106312416, LOC106331360, LOC106322815, LOC106298686, LOC106307946, LOC106345087, LOC106343186, LOC106301948, LOC106321222, LOC106327387, LOC106312018, LOC106294329, LOC106343907,
LOC106318649, LOC106311597, LOC106318373, LOC106325456, LOC106295171, LOC106317308, LOC106329799, LOC106309828, LOC106343156, LOC106331997, LOC106320124, LOC106316485, LOC106337322, LOC106307267, LOC106306656, LOC106312294, LOC106306324, LOC106337268, LOC106328002, LOC106333624, LOC106311498, LOC106308996, LOC106305266, LOC106292650, LOC106303882,
LOC106310981, LOC106341065, LOC106306221, LOC106312394, LOC106303281, LOC106330294, LOC106305097, LOC106336101, LOC106335867, LOC106312412, LOC106294157, LOC106307064, LOC106327786, LOC106292551, LOC106311094, LOC106303054, LOC106310104, LOC106298890, LOC106330727, LOC106326917, LOC106342080, LOC106339618, LOC106332931, LOC106307832, LOC106298804,
LOC106296695, LOC106320815, LOC106294086, LOC106327848, LOC106305008, LOC106343077, LOC106301225, LOC106311351, LOC106310918, LOC106302054, LOC106308269, LOC106343458, LOC106328898, LOC106307201, LOC106300041, LOC106299834, LOC106298575, LOC106332879, LOC106309418, LOC106311280, LOC106308622, LOC106342612, LOC106324436, LOC106343195, LOC106325219,
LOC106297111, LOC106325284, LOC106339140, LOC106328673, LOC106317518, LOC106298899, LOC106335724, LOC106343797, LOC106304583, LOC106341208, LOC106315545, LOC106296567, LOC106328305, LOC106331916, LOC106308233, LOC106301016, LOC106301204, LOC106336846, LOC106324584, LOC106331599, LOC106336088, LOC106305832, LOC106294663, LOC106333800, LOC106320865,
LOC106329352, LOC106316456, LOC106312029, LOC106313441, LOC106340310, LOC106317936, LOC106344390, LOC106300232, LOC106318406, LOC106306379, LOC106336923, LOC106312061, LOC106339895, LOC106317715, LOC106329371, LOC106315629, LOC106323424, LOC106341373, LOC106301606, LOC106296871, LOC106333309, LOC106320058, LOC106325204, LOC106308195, LOC106302725,
LOC106306701, LOC106316127, LOC106326425, LOC106310057, LOC106301835, LOC106336383, LOC106297037, LOC106307103, LOC106317143, LOC106332667, LOC106321975, LOC106311721, LOC106342406, LOC106305660, LOC106318104, LOC106332465, LOC106305344, LOC106340896, LOC106322735, LOC106299513, LOC106301417, LOC106336353, LOC106315758, LOC106324567, LOC106322631,
LOC106311785, LOC106339132, LOC106298758, LOC106332021, LOC106309352, LOC106318529, LOC106297511, LOC106312644, LOC106325472, LOC106295650, LOC106307467, LOC106337073, LOC106303606, LOC106327222, LOC106303244, LOC106326098, LOC106334894, LOC106304677, LOC106333008, LOC106308612, LOC106297952, LOC106309190, LOC106293009, LOC106320286, LOC106308705,
LOC106320364, LOC106319478, LOC106320771, LOC106319369, LOC106322851, LOC106321231, LOC106327525, LOC106300318, LOC106340808, LOC106338337, LOC106320835, LOC106301680, LOC106300163, LOC106318831, LOC106299101, LOC106301884, LOC106336261, LOC106338885, LOC106327188, LOC106302249, LOC106323837, LOC106304771, LOC106320931, LOC106295056, LOC106337710,
LOC106310501, LOC106339180, LOC106313996, LOC106320779, LOC106299474, LOC106306220, LOC106311294, LOC106299696, LOC106298141, LOC106342434, LOC106301124, LOC106334290, LOC106298761, LOC106316037, LOC106293990, LOC106304051, LOC106337399, LOC106317972, LOC106311421, LOC106331531, LOC106331713, LOC106326434, LOC106343108, LOC106295273, LOC106323277,
LOC106340541, LOC106308803, LOC106338368, LOC106333256, LOC106307044, LOC106344233, LOC106312230, LOC106302248, LOC106324335, LOC106331175, LOC106313911, LOC106318853, LOC106317696, LOC106312882, LOC106308736, LOC106307919, LOC106326385, LOC106302342, LOC106331004, LOC106333655, LOC106309603, LOC106328548, LOC106325836, LOC106328162, LOC106336463,
LOC106327635, LOC106343404, LOC106334861, LOC106342900, LOC106335504, LOC106332611, TRNAP-UGG, LOC106315558, LOC106342421, LOC106298234, LOC106300585, LOC106304274, LOC106337579, LOC106334950, LOC106331756, LOC106331596, LOC106301556, LOC106296482, LOC106299773, LOC106331420, LOC106332722, LOC106340976, LOC106310838, TRNAI-AAU, LOC106335392,
LOC106313310, LOC106294439, LOC106316536, LOC106323393, LOC106296131, LOC106333269, LOC106298020, LOC106340641, LOC106295424, LOC106335243, LOC106337722, LOC106339155, LOC106292487, LOC106318093, LOC106305503, LOC106312005, LOC106324857, LOC106304052, LOC106296039, LOC106339362, LOC106313267, LOC106327389, LOC106341923, LOC106340039, LOC106319804,
LOC106303500, LOC106318106, LOC106299125, LOC106337753, LOC106340798, LOC106343240, LOC106297820, LOC106303885, LOC106344506, LOC106334343, LOC106334821, LOC106306814, LOC106338438, LOC106333078, LOC106341265, LOC106312243, LOC106313568, LOC106305658, LOC106294951, LOC106329963, LOC106309051, LOC106306181, LOC106316238, LOC106336266, LOC106297047,
LOC106342280, LOC106339545, LOC106336899, LOC106299744, LOC106305838, LOC106310665, LOC106322698, LOC106292925, LOC106307768, LOC106311621, LOC106297090, LOC106325046, LOC106341308, LOC106321906, LOC106323915, LOC106293514, LOC106309926, LOC106303772, LOC106296222, LOC106301304, LOC106336585, LOC106296034, LOC106336273, LOC106342399, LOC106331324,
LOC106316206, LOC106308156, LOC106303487, LOC106300162, LOC106315697, LOC106309133, LOC106295808, LOC106304080, LOC106321130, LOC106299211, LOC106336590, LOC106340215, LOC106315996, LOC106301650, LOC106318797, LOC106318514, LOC106316758, LOC106327378, LOC106332104, LOC106304221, LOC106335143, LOC106307942, LOC106309688, LOC106303710, LOC106327893,
LOC106313115, LOC106322302, LOC106326415, LOC106311171, LOC106323496, LOC106304411, LOC106325883, LOC106327489, LOC106342952
